Organism: Vulcaniibacterium tengchongense. Proteins placed by automatic annotation (unreviewed entries).

Member: molybdopterin synthase (EC 2.8.1.12). Genes: EDC50_0427 (A0A3N4W7P5)
  2 [molybdopterin-synthase sulfur-carrier protein]-C-terminal-Gly-aminoethanethioate + cyclic pyranopterin phosphate + H2O = molybdopterin + 2 [molybdopterin-synthase sulfur-carrier protein]-C-terminal Gly-Gly + 2 H(+) [RHEA:26333]
Member: molybdopterin molybdotransferase (EC 2.10.1.1). Genes: EDC50_0896 (A0A3N4VPA6)
  adenylyl-molybdopterin + molybdate = Mo-molybdopterin + AMP + H(+) [RHEA:35047]
Member: GTP 3',8-cyclase (EC 4.1.99.22). Genes: moaA (EDC50_0424, A0A3N4VPW0)
  GTP + AH2 + S-adenosyl-L-methionine = (8S)-3',8-cyclo-7,8-dihydroguanosine 5'-triphosphate + 5'-deoxyadenosine + L-methionine + A + H(+) [RHEA:49576]
Member: cyclic pyranopterin monophosphate synthase (EC 4.6.1.17). Genes: EDC50_0425 (A0A3N4VE13)
  (8S)-3',8-cyclo-7,8-dihydroguanosine 5'-triphosphate = cyclic pyranopterin phosphate + diphosphate [RHEA:49580]
Other members. Genes: EDC50_2980 (A0A3N4V2R7)

Pathway: molybdopterin biosynthesis (cofactor biosynthesis) in Vulcaniibacterium tengchongense.
